A KEGG organism pathway
Organism: Ornithorhynchus anatinus (platypus) (Eukaryotes > Animals > Mammals > Monotremata)
Derived from the reference map by orthology, which does not show that the pathway is active here.

[Interactions and regulation (reference wiring, genes placed by orthology)]
- beta-D-Fructose 2,6-bisphosphate activates PFKP/PFKL/PFKM.
- beta-D-Fructose 2,6-bisphosphate inhibits 100081530 [FBP]/100092809 [FBP].
- HNF4A induces expression of G6PC2/G6PC3/G6PC1 and PCK1/PCK2.
- LEP activates LEPR.
- MAP3K7 activates PRKAA1 group (PRKAA1, PRKAA2, PRKAB2, PRKAB1, PRKAG1, PRKAG2, PRKAG3) by phosphorylation.
- PRKAA1 group inhibits ELAVL1.
- PRKAA1 group activates PFKFB1 group (PFKFB1, PFKFB2, PFKFB4, PFKFB3), EEF2K, PPARGC1A, MLYCD and the complex of TSC1 + TSC2 by phosphorylation.
- PRKAA1 group inhibits CRTC2, GYS1/GYS2, LIPE, HMGCR, ACACB, ACACB/ACACA, MTOR/RPTOR/AKT1S1, TBC1D1 and CFTR by phosphorylation.
- PRKAA1 group indirectly activates CD36.
- PRKAA1 group indirectly inhibits SREBF1.
- CRTC2 induces expression of PCK1/PCK2 and PPARGC1A.
- EEF2K inhibits EEF2/114808763 [EEF2].
- ELAVL1 activates CCND1 and CCNA1/CCNA2.
- PPARGC1A changes state to PPARGC1A.
- PPARGC1A induces expression of SLC2A4.
- TBC1D1 inhibits RAB2A group (RAB2A, RAB8A, RAB10, RAB11B, RAB14).
- RAB2A group activates SLC2A4.
- SREBF1 induces expression of FASN, ACACB/ACACA and SCD.
- The complex of TSC1 + TSC2 inhibits RHEB.
- RHEB activates MTOR/RPTOR/AKT1S1.
- MTOR/RPTOR/AKT1S1 activates RPS6KB1/RPS6KB2 and PPARG.
- MTOR/RPTOR/AKT1S1 inhibits EIF4EBP1 and ULK1.
- CREB1 group (CREB1, CREB3L1, CREB3L3, CREB3L2, CREB3, CREB5) binds CRTC2.
- ADIPOQ activates ADIPOR2/ADIPOR1.
- ADIPOR2/ADIPOR1 indirectly activates Calcium cation.
- Calcium cation activates CAMKK2.
- CAMKK2 activates PRKAA1 group by phosphorylation.
- ADRA1A indirectly activates PRKAA1 group.
- The complex of STRADA/STRADB + CAB39/CAB39L + STK11/114808770 [STK11] activates PRKAA1 group by phosphorylation.
- NAD+ activates SIRT1.
- FOXO1/FOXO3 changes state to FOXO1/FOXO3.
- CIDEA inhibits PRKAA1 group.
- Malonyl-CoA inhibits CPT1B/CPT1A/CPT1C.
- IGF1 activates IGF1R.
- IGF1R activates IRS1/IRS2/114808089 [IRS3].
- IRS1/IRS2/114808089 [IRS3] activates PIK3CA group (PIK3CA, PIK3CD, PIK3CB, PIK3R2, PIK3R3, PIK3R1).
- PIK3CA group activates Phosphatidylinositol-3,4,5-trisphosphate.
- Phosphatidylinositol-3,4,5-trisphosphate activates PDPK1.
- PDPK1 activates AKT1/AKT3/AKT2 by phosphorylation.
- AKT1/AKT3/AKT2 inhibits the complex of TSC1 + TSC2.
- INS activates INSR.
- INSR activates IRS1/IRS2/114808089 [IRS3].

[Genes]
- CIDEA (100073523): cell death activator CIDE-A [K25893]
- PIK3CA (100073788): phosphatidylinositol-4 [K00922; EC 2.7.1.153]
- CD36 (100073807): CD36 molecule (thrombospondin receptor) [K06259]
- PCK1 (100073969): phosphoenolpyruvate carboxykinase [K01596; EC 4.1.1.32]
- CPT1B (100073995): carnitine O-palmitoyltransferase 1 [K08765, K19523; EC 2.3.1.21, 2.3.1.21]
- PIK3CD (100074273): phosphatidylinositol 4,5-bisphosphate 3-kinase catalytic subunit delta isoform isoform X1 [K00922; EC 2.7.1.153]
- GYS1 (100074446): glycogen synthase 1 (muscle) [K00693; EC 2.4.1.11]
- CAB39 (100074655): calcium binding protein 39 [K08272]
- CCND1 (100075081): G1/S-specific cyclin-D1-like [K04503]
- ADIPOQ (100075105): adiponectin-like [K07296]
- PRKAA1 (100075352): protein kinase, AMP-activated, alpha 1 catalytic subunit [K07198; EC 2.7.11.31]
- PPP2R1A (100075412): serine/threonine-protein phosphatase 2A 65 kDa regulatory subunit A alpha isoform-like [K03456]
- IGF1 (100075905): insulin-like growth factor I-like [K05459]
- MAP3K7 (100076229): mitogen-activated protein kinase kinase kinase 7 [K04427; EC 2.7.11.25]
- CREB3L1 (100076562): cyclic AMP-responsive element-binding protein 3-like protein 1-like [K09048]
- ACACB (100076923): acetyl-CoA carboxylase beta [K01946, K11262; EC 6.4.1.2, 6.3.4.14, 2.1.3.15, 6.4.1.2, 6.3.4.14, 2.1.3.15]
- SIRT1 (100077037): LOW QUALITY PROTEIN: NAD-dependent protein deacetylase sirtuin-1 [K11411; EC 2.3.1.286]
- EEF2K (100077045): eukaryotic elongation factor 2 kinase isoform X1 [K08292; EC 2.7.11.20]
- PPP2R5D (100077457): protein phosphatase 2, regulatory subunit B', delta [K11584]
- RAB10 (100077477): ras-related protein Rab-10 [K07903]
- MLYCD (100077493): malonyl-CoA decarboxylase [K01578; EC 4.1.1.9]
- IGF1R (100077556): insulin-like growth factor 1 receptor-like [K05087; EC 2.7.10.1]
- LEP (100078019): leptin-like [K05424]
- PFKFB4 (100078082): 6-phosphofructo-2-kinase/fructose-2,6-biphosphatase 4 [K01103, K19030; EC 2.7.1.105, 3.1.3.46, 2.7.1.105, 3.1.3.46]
- CREB3L3 (100078176): cyclic AMP-responsive element-binding protein 3-like protein 3-like [K09048]
- ACACA (100078541): acetyl-CoA carboxylase 1-like [K11262; EC 6.4.1.2, 6.3.4.14, 2.1.3.15]
- PPP2R5A (100078692): protein phosphatase 2, regulatory subunit B', alpha [K11584]
- CFTR (100078764): cystic fibrosis transmembrane conductance regulator (ATP-binding cassette sub-family C, member 7) [K05031; EC 5.6.1.6]
- PFKFB1 (100078789): 6-phosphofructo-2-kinase/fructose-2,6-biphosphatase 1 [K01103, K19028; EC 2.7.1.105, 3.1.3.46, 2.7.1.105, 3.1.3.46]
- RPS6KB1 (100078852): ribosomal protein S6 kinase beta-1-like [K04688; EC 2.7.11.1]
- PPP2R5E (100078965): protein phosphatase 2, regulatory subunit B', epsilon isoform [K11584]
- INSR (100079104): insulin receptor [K04527; EC 2.7.10.1]
- PPP2R5C (100079597): serine/threonine-protein phosphatase 2A 56 kDa regulatory subunit gamma isoform-like [K11584]
- SREBF1 (100079611): sterol regulatory element binding transcription factor 1 [K07197]
- MTOR (100079751): mechanistic target of rapamycin (serine/threonine kinase) [K07203; EC 2.7.11.1]
- PIK3R2 (100080187): phosphoinositide-3-kinase, regulatory subunit 2 (beta) [K02649]
- PFKP (100080281): phosphofructokinase, platelet [K00850; EC 2.7.1.11]
- FOXO3 (100080284): forkhead box O3 [K09408]
- TSC1 (100080641): tuberous sclerosis 1 [K07206]
- CREB5 (100080655): cyclic AMP-responsive element-binding protein 5-like [K09047]
- CCNA1 (100080719): cyclin-A1-like [K06627]
- PPARG (100080852): peroxisome proliferator-activated receptor gamma [K08530]
- PRKAG1 (100080957): 5'-AMP-activated protein kinase subunit gamma-1 [K07200]
- PPP2R3C (100081222): serine/threonine-protein phosphatase 2A regulatory subunit B'' subunit gamma-like [K11583]
- AKT1 (100081473): RAC-alpha serine/threonine-protein kinase-like [K04456; EC 2.7.11.1]
- PPARGC1A (100081496): peroxisome proliferator-activated receptor gamma, coactivator 1 alpha [K07202]
- LEPR (100081526): leptin receptor [K05062]
- 100081530: fructose-1 [K03841; EC 3.1.3.11]
- CPT1A (100081561): carnitine O-palmitoyltransferase 1, liver isoform [K08765; EC 2.3.1.21]
- RAB14 (100081980): ras-related protein Rab-14 [K07881]
- PIK3R3 (100082075): phosphatidylinositol 3-kinase regulatory subunit gamma-like [K02649]
- PPP2CA (100082155): serine/threonine-protein phosphatase 2A catalytic subunit alpha isoform-like [K04382; EC 3.1.3.16]
- FOXO1 (100082288): forkhead box protein O1-like [K07201]
- CCNA2 (100082357): cyclin-A2-like [K06627]
- TBC1D1 (100082442): TBC1 domain family member 1 isoform X1 [K18341]
- PRKAG2 (100082459): 5'-AMP-activated protein kinase subunit gamma-2-like [K07200]
- RHEB (100082482): uncharacterized LOC100082482 [K07208]
- SCD (100082486): acyl-CoA desaturase-like [K00507; EC 1.14.19.1]
- PPP2CB (100082697): serine/threonine-protein phosphatase 2A catalytic subunit alpha isoform-like [K04382; EC 3.1.3.16]
- RAB2A (100082822): ras-related protein Rab-2A [K07877]
- PRKAG3 (100082856): 5'-AMP-activated protein kinase subunit gamma-3 [K07200]
- PPP2R2D (100082907): serine/threonine-protein phosphatase 2A 55 kDa regulatory subunit B delta isoform-like [K04354]
- PFKL (100083239): 6-phosphofructokinase [K00850; EC 2.7.1.11]
- G6PC2 (100083297): glucose-6-phosphatase 2-like [K01084; EC 3.1.3.9]
- AKT3 (100083320): RAC-gamma serine/threonine-protein kinase-like [K04456; EC 2.7.11.1]
- CAB39L (100083355): calcium-binding protein 39-like isoform X1 [K08272]
- PRKAB2 (100083731): 5'-AMP-activated protein kinase subunit beta-2-like [K07199]
- EIF4EBP1 (100084037): eukaryotic translation initiation factor 4E-binding protein 1-like [K07205]
- HNF4A (100084573): hepatocyte nuclear factor 4-alpha isoform X1 [K07292]
- EEF2 (100085359): elongation factor 2 [K03234]
- PFKFB3 (100085808): 6-phosphofructo-2-kinase/fructose-2 [K01103; EC 2.7.1.105, 3.1.3.46]
- PIK3CB (100086270): phosphatidylinositol-4,5-bisphosphate 3-kinase, catalytic subunit beta [K00922; EC 2.7.1.153]
- ELAVL1 (100086318): ELAV-like protein 1 isoform X1 [K13088]
- HMGCR (100086613): 3-hydroxy-3-methylglutaryl-Coenzyme A reductase isoform X1 [K00021; EC 1.1.1.34]
- TSC2 (100086661): tuberin-like [K07207]
- RPS6KB2 (100087780): serine/threonine-protein kinase psk1-like [K04688; EC 2.7.11.1]
- PRKAA2 (100088284): 5'-AMP-activated protein kinase catalytic subunit alpha-2 isoform X1 [K07198; EC 2.7.11.31]
- PCK2 (100088404): phosphoenolpyruvate carboxykinase 2 (mitochondrial) [K01596; EC 4.1.1.32]
- G6PC3 (100088723): glucose-6-phosphatase 3 isoform X1 [K01084; EC 3.1.3.9]
- PDPK1 (100089083): 3-phosphoinositide-dependent protein kinase 1-like [K06276; EC 2.7.11.1]
- PPP2R2A (100089094): serine/threonine-protein phosphatase 2A 55 kDa regulatory subunit B alpha isoform-like [K04354]
- PPP2R2B (100089164): serine/threonine-protein phosphatase 2A 55 kDa regulatory subunit B beta isoform-like [K04354]
- RPTOR (100090165): regulatory associated protein of MTOR, complex 1 [K07204]
- AKT2 (100090267): RAC-beta serine/threonine-protein kinase isoform X2 [K04456; EC 2.7.11.1]
- PPP2R1B (100090340): serine/threonine-protein phosphatase 2A 65 kDa regulatory subunit A beta isoform-like [K03456]
- CAMKK2 (100090388): calcium/calmodulin-dependent protein kinase kinase 2 isoform X1 [K07359; EC 2.7.11.17]
- STK11 (100090823): serine/threonine-protein kinase 11-like [K07298; EC 2.7.11.1]
- SLC2A4 (100091317): solute carrier family 2, facilitated glucose transporter member 4 [K07191]
- STRADB (100091584): STE20-related kinase adapter protein beta [K17532]
- FASN (100091954): LOW QUALITY PROTEIN: fatty acid synthase [K00665; EC 2.3.1.85]
- ADIPOR2 (100092102): adiponectin receptor 2 [K07297]
- RAB8A (100092137): ras-related protein Rab-8A-like [K07901]
- G6PC1 (100092475): glucose-6-phosphatase [K01084; EC 3.1.3.9]
- CREB3L2 (100092528): cyclic AMP-responsive element-binding protein 3-like protein 2-like [K09048]
- PFKFB2 (100092677): 6-phosphofructo-2-kinase/fructose-2,6-biphosphatase 2 [K01103, K19029; EC 2.7.1.105, 3.1.3.46, 2.7.1.105, 3.1.3.46]
- 100092809: fructose-1,6-bisphosphatase 1 [K03841; EC 3.1.3.11]
- PRKAB1 (100093063): 5'-AMP-activated protein kinase subunit beta-1 [K07199]
- ULK1 (100093196): unc-51-like kinase 1 (C. elegans) [K21357; EC 2.7.11.1]
- CREB1 (100093310): cyclic AMP-responsive element-binding protein 1-like [K05870]
- ADIPOR1 (100093572): adiponectin receptor 1 [K07297]
- ADRA1A (100680572): alpha-1A adrenergic receptor-like [K04135]
- PPP2R3A (100680948): serine/threonine-protein phosphatase 2A regulatory subunit B'' subunit alpha isoform X1 [K11583]
- CPT1C (100681838): carnitine O-palmitoyltransferase 1, brain isoform [K19524; EC 2.3.1.21]
- PPP2R2C (100682117): protein phosphatase 2, regulatory subunit B, gamma isoform X1 [K04354]
- CREB3 (103165821): cyclic AMP-responsive element-binding protein 3 [K09048]
- PIK3R1 (103167126): phosphatidylinositol 3-kinase regulatory subunit alpha [K02649]
- STRADA (103167235): STE20-related kinase adapter protein alpha isoform X1 [K08271]
- LIPE (103167455): hormone-sensitive lipase isoform X1 [K07188; EC 3.1.1.79]
- PFKM (103169433): ATP-dependent 6-phosphofructokinase, muscle type isoform X1 [K00850; EC 2.7.1.11]
- IRS1 (103170729): insulin receptor substrate 1 [K16172]
- GYS2 (107547250): glycogen [starch] synthase, liver [K00693; EC 2.4.1.11]
- IRS2 (114805830): insulin receptor substrate 2 [K07187]
- RAB11B (114806434): ras-related protein Rab-11B [K07905]
- CRTC2 (114808055): CREB-regulated transcription coactivator 2 [K16333]
- 114808089: insulin receptor substrate 3 [K17445]
- 114808763: elongation factor 2-like [K03234]
- 114808770: serine/threonine-protein kinase STK11 isoform X1 [K07298; EC 2.7.11.1]
- INS (114810063): insulin [K04526]
- PPP2R5B (114810293): serine/threonine-protein phosphatase 2A 56 kDa regulatory subunit beta isoform [K11584]
- AKT1S1 (114814792): proline-rich AKT1 substrate 1 isoform X1 [K16184]
- PPP2R3B (120638867): serine/threonine-protein phosphatase 2A regulatory subunit B'' subunit beta isoform X1 [K11583]

[Compounds on the reference map, across all species]
NAD+; ADP; AMP; Pyruvate; Acetyl-CoA; D-Glucose; Acyl-CoA; Calcium cation; Malonyl-CoA; D-Fructose 6-phosphate; Fatty acid; D-Fructose 1,6-bisphosphate; Quercetin; beta-D-Fructose 2,6-bisphosphate; alpha-D-Glucose 6-phosphate; Cl-; Berberine; beta-D-Glucose 6-phosphate; 1-(5'-Phosphoribosyl)-5-amino-4-imidazolecarboxamide; Phosphatidylinositol-3,4,5-trisphosphate; Metformin; Epigallocatechin gallate

The pathway described above: AMPK signaling pathway - Ornithorhynchus anatinus (platypus)
KEGG pathway oaa04152
Class: Environmental Information Processing > Signal transduction

AMP-activated protein kinase (AMPK) is a serine threonine kinase that is highly conserved through evolution. AMPK system acts as a sensor of cellular energy status. It is activated by increases in the cellular AMP:ATP ratio caused by metabolic stresses that either interfere with ATP production (eg, deprivation for glucose or oxygen) or that accelerate ATP consumption (eg, muscle contraction). Several upstream kinases, including liver kinase B1 (LKB1), calcium/calmodulin kinase kinase-beta (CaMKK beta), and TGF-beta-activated kinase-1 (TAK-1), can activate AMPK by phosphorylating a threonine residue on its catalytic alpha-subunit. Once activated, AMPK leads to a concomitant inhibition of energy-consuming biosynthetic pathways, such as protein, fatty acid and glycogen synthesis, and activation of ATP-producing catabolic pathways, such as fatty acid oxidation and glycolysis.

[Related pathways]
- Glycolysis / Gluconeogenesis; Fatty acid biosynthesis; Starch and sucrose metabolism; Biosynthesis of unsaturated fatty acids; Cell cycle; Autophagy - animal; mTOR signaling pathway; PI3K-Akt signaling pathway; Insulin signaling pathway; Adipocytokine signaling pathway
